Organism: Mongoliibacter ruber. Proteins placed by automatic annotation (unreviewed entries).

Sub-pathway: 2-hydroxy-3-oxobutyl phosphate from D-ribulose 5-phosphate
Step 1 of 1: 3,4-dihydroxy-2-butanone-4-phosphate synthase (EC 4.1.99.12); GTP cyclohydrolase II (EC 3.5.4.25). Genes: ribBA (CLW00_101421, A0A2T0WVN6)
  D-ribulose 5-phosphate = (2S)-2-hydroxy-3-oxobutyl phosphate + formate + H(+) [RHEA:18457]
  GTP + 4 H2O = 2,5-diamino-6-hydroxy-4-(5-phosphoribosylamino)-pyrimidine + formate + 2 phosphate + 3 H(+) [RHEA:23704]

Sub-pathway: 5-amino-6-(D-ribitylamino)uracil from GTP
Step 2 of 4: diaminohydroxyphosphoribosylaminopyrimidine deaminase (EC 3.5.4.26); 5-amino-6-(5-phosphoribosylamino)uracil reductase (EC 1.1.1.193). Genes: CLW00_11066 (A0A2T0WGZ7)
  2,5-diamino-6-hydroxy-4-(5-phosphoribosylamino)-pyrimidine + H2O + H(+) = 5-amino-6-(5-phospho-D-ribosylamino)uracil + NH4(+) [RHEA:21868]
  5-amino-6-(5-phospho-D-ribitylamino)uracil + NADP(+) = 5-amino-6-(5-phospho-D-ribosylamino)uracil + NADPH + H(+) [RHEA:17845]

Sub-pathway: riboflavin from 2-hydroxy-3-oxobutyl phosphate and 5-amino-6-(D-ribitylamino)uracil
Step 1 of 2: 6,7-dimethyl-8-ribityllumazine synthase (EC 2.5.1.78). Genes: ribH (CLW00_103402, A0A2T0WRE1)
  (2S)-2-hydroxy-3-oxobutyl phosphate + 5-amino-6-(D-ribitylamino)uracil = 6,7-dimethyl-8-(1-D-ribityl)lumazine + phosphate + 2 H2O + H(+) [RHEA:26152]

Pathway: riboflavin biosynthesis (cofactor biosynthesis) in Mongoliibacter ruber.
